DNA damage response > mismatch repair (MMR) > MLH1-PMS1 heterodimer > component PMS1
Lupinus albus, MapMan bin assignment (PLAZA 5.0)

Identifier: 14.7.2.2
Parent bin: DNA damage response > mismatch repair (MMR) > MLH1-PMS1 heterodimer

Genes assigned to this bin (1):
- Lalb_Chr06g0163421
